A KEGG organism pathway
Organism: Gemmata sp. SH-PL17 (Prokaryotes > Bacteria > Planctomycetota > Gemmata)
Derived from the reference map by orthology, which does not show that the pathway is active here.

Reactions:
- Acetyl phosphate <=> Acetate. ATP + Acetate <=> ADP + Acetyl phosphate (R00315, EC 2.7.2.1). Catalysed by acetate kinase: ackA (VT84_08680).
- Taurine => 5-L-Glutamyl-taurine. (5-L-Glutamyl)-peptide + Taurine <=> Peptide + 5-L-Glutamyl-taurine (R01687, EC 2.3.2.2). Catalysed by gamma-glutamyltranspeptidase / glutathione hydrolase: ggt (VT84_17285), ywrD (VT84_27990).
- L-Alanine <=> Pyruvate. L-Alanine + NAD+ + H2O <=> Pyruvate + Ammonia + NADH + H+ (R00396, EC 1.4.1.1). Catalysed by alanine dehydrogenase: ald (VT84_07140).

Name of this pathway: Taurine and hypotaurine metabolism - Gemmata sp. SH-PL17
KEGG pathway ges00430
Class: Metabolism > Metabolism of other amino acids
